Organism: Eucalyptus grandis
Source: MapMan bin assignment (PLAZA 5.0)

Genes assigned to this bin (37):
- LOC104425786 (LOB domain-containing protein 40)
- LOC104427927 (LOB domain-containing protein 16)
- LOC104421045 (LOB domain-containing protein 12)
- LOC104453101 (LOB domain-containing protein 37)
- LOC104444343 (LOB domain-containing protein 19)
- LOC104415498 (LOB domain-containing protein 24)
- LOC104433279 (LOB domain-containing protein 42)
- LOC104422106 (LOB domain-containing protein 40)
- LOC104421817 (LOB domain-containing protein 1)
- LOC104457394 (LOB domain-containing protein 38)
- LOC104422633 (LOB domain-containing protein 25)
- LOC104445858 (LOB domain-containing protein 4)
- LOC104454318 (LOB domain-containing protein 29)
- LOC104434107 (LOB domain-containing protein 12)
- LOC104420668 (LOB domain-containing protein 27)
- Eucgr.L00754
- LOC104437283 (protein ASYMMETRIC LEAVES 2)
- LOC104434135 (LOB domain-containing protein 15)
- LOC104425296 (LOB domain-containing protein 20)
- LOC104444673 (LOB domain-containing protein 4)
- Eucgr.E04355
- LOC108955796 (LOB domain-containing protein 23)
- LOC104427686 (LOB domain-containing protein 29)
- LOC104426236 (protein LATERAL ORGAN BOUNDARIES)
- LOC104454449 (LOB domain-containing protein 15)
- LOC104449427 (LOB domain-containing protein 41)
- LOC104450999 (LOB domain-containing protein 4)
- LOC104444342 (LOB domain-containing protein 18)
- LOC104422646 (uncharacterized LOC104422646)
- Eucgr.E02056
- LOC104432844 (LOB domain-containing protein 1)
- LOC104447816 (LOB domain-containing protein 37)
- LOC104453796 (LOB domain-containing protein 42)
- LOC104454412 (LOB domain-containing protein 21)
- LOC104419228 (LOB domain-containing protein 25)
- LOC104454420 (LOB domain-containing protein 12)
- LOC104444839 (LOB domain-containing protein 1)

MapMan bin: RNA biosynthesis > transcriptional regulation > transcription factor (AS2/LOB)
Identifier: 15.5.24
Parent bin: RNA biosynthesis > transcriptional regulation
